Phenazine biosynthesis - Paracoccus zhejiangensis
KEGG pathway pzh00405
Organism: Paracoccus zhejiangensis (Prokaryotes > Bacteria > Alphaproteobacteria > Paracoccus)
The steps and any description are KEGG's general ones. This genome's genes are matched to them by orthology.
Class: Metabolism > Biosynthesis of other secondary metabolites

Reactions:
(5S,6S)-6-Amino-5-hydroxycyclohexa-1,3-diene-1-carboxylate <=> (1R,6S)-6-Amino-5-oxocyclohex-2-ene-1-carboxylate (R09707, EC 5.3.3.17). Catalysed by trans-2,3-dihydro-3-hydroxyanthranilate isomerase: CX676_00125.
Chorismate => Anthranilate. Chorismate + L-Glutamine <=> Anthranilate + Pyruvate + L-Glutamate (R00986, EC 4.1.3.27). Catalysed by anthranilate synthase component I: CX676_06460; anthranilate synthase component II: CX676_06480.
